5-phospho-alpha-D-ribose 1-diphosphate biosynthesis in Pseudomonas saponiphila

Class: Metabolic intermediate biosynthesis. Proteins placed by automatic annotation (unreviewed entries).

Sub-pathway: 5-phospho-alpha-D-ribose 1-diphosphate from D-ribose 5-phosphate (route I)
Step 1 of 1: ribose-phosphate diphosphokinase (EC 2.7.6.1). Genes: prs (SAMN05216178_0897, A0A1H4K024)
  D-ribose 5-phosphate + ATP = 5-phospho-alpha-D-ribose 1-diphosphate + AMP + H(+) [RHEA:15609]

Sub-pathway: 5-phospho-alpha-D-ribose 1-diphosphate from D-ribose 5-phosphate (route II)
Step 3 of 3: ribose 1,5-bisphosphate phosphokinase (EC 2.7.4.23). Genes: phnN (SAMN05216178_1483, A0A1H4KRR3)
  alpha-D-ribose 1,5-bisphosphate + ATP = 5-phospho-alpha-D-ribose 1-diphosphate + ADP [RHEA:20109]
